Folate transport and metabolism - Ureaplasma parvum serovar 3 ATCC 700970
KEGG pathway uur04981
Organism: Ureaplasma parvum serovar 3 ATCC 700970 (Prokaryotes > Bacteria > Mycoplasmatota > Ureaplasma)
Derived from the reference map by orthology, which does not show that the pathway is active here.
Class: Organismal Systems > Digestive system

Genes:
- folA (UU114): dihydrofolate reductase [K00287; EC 1.5.1.3]
